One carbon pool by folate - Silvanigrella aquatica
KEGG pathway saqi00670
Organism: Silvanigrella aquatica (Prokaryotes > Bacteria > Bdellovibrionota > Silvanigrella)
The steps and any description are KEGG's general ones. This genome's genes are matched to them by orthology.
Class: Metabolism > Metabolism of cofactors and vitamins

## C1-unit interconversion, prokaryotes (module M00140, partly present)
(1) Tetrahydrofolate <=> 5,10-Methylenetetrahydrofolate. 5,10-Methylenetetrahydrofolate + Glycine + H2O <=> Tetrahydrofolate + L-Serine (R00945, EC 2.1.2.1). Catalysed by glycine hydroxymethyltransferase: glyA (AXG55_03290).
(2) 5,10-Methylenetetrahydrofolate <=> 5,10-Methenyltetrahydrofolate. 5,10-Methylenetetrahydrofolate + NADP+ <=> 5,10-Methenyltetrahydrofolate + NADPH (R01220, EC 1.5.1.5). Catalysed by methylenetetrahydrofolate dehydrogenase (NADP+) / methenyltetrahydrofolate cyclohydrolase: AXG55_05820.
(3) 5,10-Methenyltetrahydrofolate <=> 10-Formyltetrahydrofolate. 5,10-Methenyltetrahydrofolate + H2O <=> 10-Formyltetrahydrofolate + H+ (R01655, EC 3.5.4.9). Catalysed by methylenetetrahydrofolate dehydrogenase (NADP+) / methenyltetrahydrofolate cyclohydrolase: AXG55_05820.
(4) 10-Formyltetrahydrofolate <=> Tetrahydrofolate. Reaction R00943. No gene is listed for this step.

## Further reactions
  5-Methyltetrahydrofolate <=> Tetrahydrofolate. 5-Methyltetrahydrofolate + L-Homocysteine <=> Tetrahydrofolate + L-Methionine (R00946, EC 2.1.1.13). Catalysed by 5-methyltetrahydrofolate--homocysteine methyltransferase: AXG55_05300; methionine synthase / methylenetetrahydrofolate reductase (NADH): AXG55_05310.
  Tetrahydrofolate <=> 5,10-Methylenetetrahydrofolate. [Protein]-S8-aminomethyldihydrolipoyllysine + Tetrahydrofolate <=> Dihydrolipoylprotein + 5,10-Methylenetetrahydrofolate + Ammonia (R04125, EC 2.1.2.10). Catalysed by glycine cleavage system T protein (aminomethyltransferase): AXG55_13515, AXG55_13935.
  5,10-Methylenetetrahydrofolate <=> Tetrahydrofolate. 5,10-Methylenetetrahydrofolate + dUMP + NADPH + H+ <=> Tetrahydrofolate + dTMP + NADP+ (R06613, EC 2.1.1.148). Catalysed by thymidylate synthase (FAD): AXG55_05595.
  5,10-Methylenetetrahydrofolate => 5-Methyltetrahydrofolate. 5-Methyltetrahydrofolate + NAD+ <=> 5,10-Methylenetetrahydrofolate + NADH + H+ (R07168, EC 1.5.1.54). Catalysed by methionine synthase / methylenetetrahydrofolate reductase (NADH): AXG55_05310.
  5,10-Methenyltetrahydrofolate => Folinic acid. Folinic acid <=> 5,10-Methenyltetrahydrofolate + H2O (R02300, EC 2.1.2.10). Catalysed by glycine cleavage system T protein (aminomethyltransferase): AXG55_13515, AXG55_13935.
  5,10-Methenyltetrahydrofolate => Tetrahydrofolate. 5'-Phosphoribosylglycinamide + 5,10-Methenyltetrahydrofolate + H2O <=> 5'-Phosphoribosyl-N-formylglycinamide + Tetrahydrofolate (R04326, EC 2.1.2.2). Catalysed by phosphoribosylglycinamide formyltransferase 1: AXG55_05515.
  10-Formyltetrahydrofolate => Tetrahydrofolate. L-Methionyl-tRNA + 10-Formyltetrahydrofolate <=> Tetrahydrofolate + N-Formylmethionyl-tRNA (R03940, EC 2.1.2.9). Catalysed by methionyl-tRNA formyltransferase: AXG55_02555, AXG55_12000.
  10-Formyltetrahydrofolate <=> Tetrahydrofolate. 10-Formyltetrahydrofolate + 5'-Phosphoribosylglycinamide <=> Tetrahydrofolate + 5'-Phosphoribosyl-N-formylglycinamide (R04325, EC 2.1.2.2). Catalysed by phosphoribosylglycinamide formyltransferase 1: AXG55_05515.
  10-Formyltetrahydrofolate <=> Tetrahydrofolate. 10-Formyltetrahydrofolate + 1-(5'-Phosphoribosyl)-5-amino-4-imidazolecarboxamide <=> Tetrahydrofolate + 1-(5'-Phosphoribosyl)-5-formamido-4-imidazolecarboxamide (R04560, EC 2.1.2.3). Catalysed by phosphoribosylaminoimidazolecarboxamide formyltransferase / IMP cyclohydrolase: AXG55_12510.

## Modules complete in this genome
  Betaine biosynthesis, choline => betaine (M00555)
  Glycine cleavage system (M00621)
